Glycosphingolipid biosynthesis - globo and isoglobo series - Uloborus diversus
KEGG pathway udv00603
Organism: Uloborus diversus (Eukaryotes > Animals > other Arthropods > Chelicerates)
Projected from a reference pathway through KEGG orthologs, so not all of it need apply to this organism.
Only part of this genome's gene assignments is listed here.
Class: Metabolism > Glycan biosynthesis and metabolism

Reactions:
Lactosylceramide => Globotriaosylceramide. UDP-D-galactose + Lactosylceramide <=> UDP + Globotriaosylceramide (R05960, EC 2.4.1.228). Catalysed by lactosylceramide 4-alpha-galactosyltransferase: 129223977.
Globoside => Globotriaosylceramide. H2O + Globoside <=> N-Acetyl-D-galactosamine + Globotriaosylceramide (R05963, EC 3.2.1.52). Catalysed by hexosaminidase: 129217176, 129223778, 129224592.
Galactosylgloboside => Globo-H. GDP-L-fucose + Galactosylgloboside <=> GDP + Globo-H (R05968, EC 2.4.1.69). Catalysed by galactoside 2-L-fucosyltransferase 1/2: 129224795.
Forssman antigen => Globoside. H2O + Forssman antigen <=> N-Acetyl-D-galactosamine + Globoside (R05966, EC 3.2.1.49). Catalysed by alpha-N-acetylgalactosaminidase: 129218094, 129224581, 129231582.
Globoside => IV4-alpha-Gal-Gb4Cer. UDP-D-galactose + Globoside <=> UDP + IV4-alpha-Gal-Gb4Cer (R11376, EC 2.4.1.228). Catalysed by lactosylceramide 4-alpha-galactosyltransferase: 129223977.
NORint => NOR2 antigen. UDP-D-galactose + NORint <=> UDP + NOR2 antigen (R11377, EC 2.4.1.228). Catalysed by lactosylceramide 4-alpha-galactosyltransferase: 129223977.
